Organism: Tamlana carrageenivorans UJ94, genome GCF_002893765.1 (Bacteroidota); 8 of 18 orthologous groups of one pathway present.

- GlpA, Glycerol-3-phosphate dehydrogenase (COG0578; EC 1.1.5.3): C1A40_RS07545 (WP_102995378.1, 559 aa)
- GpsA, Glycerol-3-phosphate dehydrogenase (COG0240; EC 1.1.1.94): C1A40_RS04745 (WP_102994893.1, 333 aa)
- HMG1, Hydroxymethylglutaryl-CoA reductase (COG1257; EC 1.1.1.34): C1A40_RS10870 (WP_102995907.1, 455 aa)
- ERG12, Mevalonate kinase (COG1577; EC 2.7.1.36): C1A40_RS08585 (WP_102995546.1, 309 aa), C1A40_RS10865 (WP_102995906.1, 302 aa)
- MVD1, Mevalonate pyrophosphate decarboxylase (COG3407; EC 4.1.1.33): C1A40_RS08575 (WP_102995544.1, 373 aa)
- Idi, Isopentenyldiphosphate isomerase (COG1443; EC 5.3.3.2): C1A40_RS10745 (WP_102995894.1, 174 aa), C1A40_RS13755 (WP_102996394.1, 185 aa)
- LldD, Isopentenyl-diphosphate delta-isomerase (COG1304; EC 5.3.3.2): C1A40_RS13225 (WP_102996300.1, 382 aa)
- IspA, Geranylgeranyl pyrophosphate synthase (COG0142; EC 2.5.1.10): C1A40_RS05815 (WP_102995072.1, 324 aa), C1A40_RS09860 (WP_102995759.1, 325 aa)
Not found in this genome: DAK1 (COG2376), GldA (COG0371), PksG (COG3425), ERG8 (COG3890), Dxr (COG0743), IspD (COG1211), IspE (COG1947), IspF (COG0245), IspG (COG0821), IspH (COG0761)

Pathway or system: Isoprenoid biosynthesis.
